Cyanoamino acid metabolism in unclassified Muribaculaceae (metagenomic species pangenome msp_0525)
Subsystem of Gut microbiome atlas model msp_0525, a genome-scale metabolic model of unclassified Muribaculaceae (metagenomic species pangenome msp_0525). It holds 5 reactions.
The model file names no subsystems; reactions are grouped by the subsystem or pathway that their identifiers have in BiGG, VMH, KEGG or MetaCyc, so a group may be only a fragment of its pathway.

1. gamma-Amino-gamma-cyanobutanoate aminohydrolase (rxn01377), EC 3.5.5.1
   NH3 + L-Glutamate -> 2 H2O + H+ + 4-Amino-4-cyanobutanoic acid  (cytosol)

2. amygdalin beta-glucosidase (rxn02139), EC 3.2.1.117
   H2O + (R)-Amygdalin -> D-Glucose + (R)-Prunasin  (cytosol)

3. (R)-Prunasin beta-D-glucohydrolase (rxn01860), EC 3.2.1.118
   H2O + (R)-Prunasin -> D-Glucose + Mandelonitrile  (cytosol)

4. alpha-Aminopropiononitrile aminohydrolase (rxn02525), EC 3.5.5.1
   NH3 + Alanine -> 2 H2O + H+ + alpha-Aminopropiononitrile  (cytosol)

5. nitrilase (rxn09519), EC 3.5.5.1
   NH3 + L-Alanine -> 2 H2O + H+ + alpha-Aminopropiononitrile  (cytosol)